A KEGG organism pathway
Organism: Ornithinimicrobium avium (Prokaryotes > Bacteria > Actinomycetota > Ornithinimicrobium)
The steps and any description are KEGG's general ones. This genome's genes are matched to them by orthology.
Only part of this genome's gene assignments is listed here.

Reaction sequence 1:
1) Acetyl-CoA + Oxaloacetate <=> Citrate. Citrate + CoA <=> Acetyl-CoA + H2O + Oxaloacetate (R00351, EC 2.3.3.1). Catalysed by citrate synthase: DV701_08245, DV701_08250, DV701_17310.
2) Citrate <=> Isocitrate. Citrate <=> cis-Aconitate + H2O (R01325, EC 4.2.1.3). Catalysed by aconitate hydratase A / 2-methylisocitrate dehydratase: DV701_03835. Then: Isocitrate <=> cis-Aconitate + H2O (R01900, EC 4.2.1.3). Catalysed by aconitate hydratase A / 2-methylisocitrate dehydratase: DV701_03835. Alternatively: Citrate <=> Isocitrate (R01324, EC 4.2.1.3). Catalysed by aconitate hydratase A / 2-methylisocitrate dehydratase: DV701_03835.
3) Isocitrate => 2-Oxoglutarate. Isocitrate + NADP+ <=> Oxalosuccinate + NADPH + H+ (R01899, EC 1.1.1.42). Catalysed by isocitrate dehydrogenase: DV701_17235. Then: Oxalosuccinate <=> 2-Oxoglutarate + CO2 (R00268, EC 1.1.1.42). Catalysed by isocitrate dehydrogenase: DV701_17235. Alternatively: Isocitrate + NADP+ <=> 2-Oxoglutarate + CO2 + NADPH + H+ (R00267, EC 1.1.1.42). Catalysed by isocitrate dehydrogenase: DV701_17235.
4) 2-Oxoglutarate + Enzyme N6-(lipoyl)lysine => [Dihydrolipoyllysine-residue succinyltransferase] S-succinyldihydrolipoyllysine. 2-Oxoglutarate + Thiamin diphosphate <=> 3-Carboxy-1-hydroxypropyl-ThPP + CO2 (R00621, EC 1.2.4.2). Catalysed by multifunctional 2-oxoglutarate metabolism enzyme: DV701_08380. Then: 3-Carboxy-1-hydroxypropyl-ThPP + Enzyme N6-(lipoyl)lysine <=> [Dihydrolipoyllysine-residue succinyltransferase] S-succinyldihydrolipoyllysine + Thiamin diphosphate (R03316, EC 1.2.4.2). Catalysed by multifunctional 2-oxoglutarate metabolism enzyme: DV701_08380. Alternatively: 2-Oxoglutarate + Enzyme N6-(lipoyl)lysine <=> [Dihydrolipoyllysine-residue succinyltransferase] S-succinyldihydrolipoyllysine + CO2 (R01700, EC 1.2.4.2). Catalysed by multifunctional 2-oxoglutarate metabolism enzyme: DV701_08380.
5) [Dihydrolipoyllysine-residue succinyltransferase] S-succinyldihydrolipoyllysine <=> Succinyl-CoA + Enzyme N6-(dihydrolipoyl)lysine. Succinyl-CoA + Enzyme N6-(dihydrolipoyl)lysine <=> CoA + [Dihydrolipoyllysine-residue succinyltransferase] S-succinyldihydrolipoyllysine (R02570, EC 2.3.1.61). Catalysed by multifunctional 2-oxoglutarate metabolism enzyme: DV701_08380.
6) Enzyme N6-(dihydrolipoyl)lysine <=> Enzyme N6-(lipoyl)lysine. Enzyme N6-(dihydrolipoyl)lysine + NAD+ <=> Enzyme N6-(lipoyl)lysine + NADH + H+ (R07618, EC 1.8.1.4). Catalysed by dihydrolipoyl dehydrogenase: lpdA (DV701_05300), lpdA (DV701_08980).
* Alternative to steps 4-5: 2-Oxoglutarate <=> Succinyl-CoA. 2 Reduced ferredoxin + Succinyl-CoA + CO2 + 2 H+ <=> 2 Oxidized ferredoxin + 2-Oxoglutarate + CoA (R01197, EC 1.2.7.11, 1.2.7.3). Catalysed by 2-oxoglutarate/2-oxoacid ferredoxin oxidoreductase subunit alpha: DV701_16450; 2-oxoglutarate/2-oxoacid ferredoxin oxidoreductase subunit beta: DV701_16445.
7) Succinyl-CoA <=> Succinate. ATP + Succinate + CoA <=> ADP + Orthophosphate + Succinyl-CoA (R00405, EC 6.2.1.5). Catalysed by succinyl-CoA synthetase alpha subunit: DV701_17700; succinyl-CoA synthetase beta subunit: DV701_17695.
8) Succinate <=> Fumarate. Quinone + Succinate <=> Hydroquinone + Fumarate (R02164, EC 1.3.5.1). Catalysed by succinate dehydrogenase flavoprotein subunit: DV701_15145; succinate dehydrogenase iron-sulfur subunit: DV701_15150; succinate dehydrogenase cytochrome b subunit: DV701_15140.
9) Fumarate <=> (S)-Malate. (S)-Malate <=> Fumarate + H2O (R01082, EC 4.2.1.2). Catalysed by fumarate hydratase, class II: fumC (DV701_01190).
10) (S)-Malate <=> Oxaloacetate. (S)-Malate + NAD+ <=> Oxaloacetate + NADH + H+ (R00342, EC 1.1.1.37). Catalysed by malate dehydrogenase: DV701_17735.

Reaction sequence 2:
1) Pyruvate + Thiamin diphosphate => 2-(alpha-Hydroxyethyl)thiamine diphosphate. Pyruvate + Thiamin diphosphate <=> 2-(alpha-Hydroxyethyl)thiamine diphosphate + CO2 (R00014, EC 1.2.4.1). Catalysed by pyruvate dehydrogenase E1 component: aceE (DV701_01595).
2) 2-(alpha-Hydroxyethyl)thiamine diphosphate + Enzyme N6-(lipoyl)lysine <=> [Dihydrolipoyllysine-residue acetyltransferase] S-acetyldihydrolipoyllysine + Thiamin diphosphate (R03270, EC 1.2.4.1). Catalysed by pyruvate dehydrogenase E1 component: aceE.
3) [Dihydrolipoyllysine-residue acetyltransferase] S-acetyldihydrolipoyllysine <=> Acetyl-CoA + Enzyme N6-(dihydrolipoyl)lysine. Acetyl-CoA + Enzyme N6-(dihydrolipoyl)lysine <=> CoA + [Dihydrolipoyllysine-residue acetyltransferase] S-acetyldihydrolipoyllysine (R02569, EC 2.3.1.12). Catalysed by pyruvate dehydrogenase E2 component (dihydrolipoyllysine-residue acetyltransferase): sucB (DV701_05305).
* Alternative to steps 1-3: Pyruvate => Acetyl-CoA. Pyruvate + CoA + NAD+ <=> Acetyl-CoA + CO2 + NADH + H+ (R00209, EC 1.2.1.104). Catalysed by pyruvate dehydrogenase E1 component: aceE; dihydrolipoyl dehydrogenase: lpdA; pyruvate dehydrogenase E2 component (dihydrolipoyllysine-residue acetyltransferase): sucB. Alternatively: 2 Reduced ferredoxin + Acetyl-CoA + CO2 + 2 H+ <=> 2 Oxidized ferredoxin + Pyruvate + CoA (R01196, EC 1.2.7.11). Catalysed by 2-oxoglutarate/2-oxoacid ferredoxin oxidoreductase subunit alpha: DV701_16450; 2-oxoglutarate/2-oxoacid ferredoxin oxidoreductase subunit beta: DV701_16445.
4) Enzyme N6-(dihydrolipoyl)lysine <=> Enzyme N6-(lipoyl)lysine. Reaction R07618 (lpdA), as in step 6 of reaction sequence 1.

Further reactions:
* Oxaloacetate => Phosphoenolpyruvate. GTP + Oxaloacetate <=> GDP + Phosphoenolpyruvate + CO2 (R00431, EC 4.1.1.32). Catalysed by phosphoenolpyruvate carboxykinase (GTP): DV701_09335.
* Oxaloacetate => Phosphoenolpyruvate. ITP + Oxaloacetate <=> IDP + Phosphoenolpyruvate + CO2 (R00726, EC 4.1.1.32). Catalysed by phosphoenolpyruvate carboxykinase (GTP): DV701_09335.

Name of this pathway: Citrate cycle (TCA cycle) - Ornithinimicrobium avium
KEGG pathway orn00020
Class: Metabolism > Carbohydrate metabolism

Modules complete in this genome:
* Citrate cycle, first carbon oxidation, oxaloacetate => 2-oxoglutarate (M00010)
* Citrate cycle, second carbon oxidation, 2-oxoglutarate => oxaloacetate (M00011)
* Gluconeogenesis, oxaloacetate => fructose-6P (M00003)
* Citrate cycle (TCA cycle, Krebs cycle) (M00009)
* Pyruvate oxidation, pyruvate => acetyl-CoA (M00307)
